Organism: Lentzea alba. Proteins placed by automatic annotation (unreviewed entries).

Sub-pathway: (S)-ureidoglycolate from allantoate (aminidohydrolase route)
Step 1 of 1: allantoicase (EC 3.5.3.4). Genes: alc (G7043_02000, A0A7C9VUK6)
  allantoate + H2O = (S)-ureidoglycolate + urea [RHEA:11016]

Pathway: (S)-allantoin degradation (nitrogen metabolism) in Lentzea alba.
